L-tyrosine biosynthesis in Agromyces cerinus subsp. cerinus

Class: Amino-acid biosynthesis. Proteins placed by automatic annotation (unreviewed entries).

Sub-pathway: (4-hydroxyphenyl)pyruvate from prephenate (NAD(+) route)
Step 1 of 1: prephenate dehydrogenase (EC 1.3.1.12). Genes: SAMN05443544_1231 (A0A1N6E9B4)
  prephenate + NAD(+) = 3-(4-hydroxyphenyl)pyruvate + CO2 + NADH [RHEA:13869]
